Folate biosynthesis in Candidatus Heimdallarchaeum endolithica

Genome GCA_021513715.1 (Asgardarchaeota); 2 of 9 orthologous groups present.

- FolE2, GTP cyclohydrolase II (COG1469; EC 3.5.4.16): K9W46_08250 (UJG42392.1, 320 aa)
- FolP, Dihydropteroate synthase (COG0294; EC 2.5.1.15): K9W46_06250 (UJG44780.1, 286 aa)
Not found in this genome: FolE (COG0302), NIF3 (COG0327), PhoA (COG1785), FolB (COG1539), FolK (COG0801), FolC (COG0285), FolA (COG0262)
